Lipoic acid metabolism - Aeromonas bestiarum
KEGG pathway abes00785
Organism: Aeromonas bestiarum (Prokaryotes > Bacteria > other Gammaproteobacteria > Aeromonas)
Projected from a reference pathway through KEGG orthologs, so not all of it need apply to this organism.
Class: Metabolism > Metabolism of cofactors and vitamins

[Pyruvate oxidation, pyruvate => acetyl-CoA (module M00307, complete in this genome)]
1) Pyruvate + Thiamin diphosphate => 2-(alpha-Hydroxyethyl)thiamine diphosphate. Pyruvate + Thiamin diphosphate <=> 2-(alpha-Hydroxyethyl)thiamine diphosphate + CO2 (R00014, EC 1.2.4.1). Catalysed by pyruvate dehydrogenase E1 component: aceE (IU367_19510).
2) 2-(alpha-Hydroxyethyl)thiamine diphosphate + Enzyme N6-(lipoyl)lysine <=> [Dihydrolipoyllysine-residue acetyltransferase] S-acetyldihydrolipoyllysine + Thiamin diphosphate (R03270, EC 1.2.4.1). Catalysed by pyruvate dehydrogenase E1 component: aceE.
3) [Dihydrolipoyllysine-residue acetyltransferase] S-acetyldihydrolipoyllysine => Acetyl-CoA + Enzyme N6-(dihydrolipoyl)lysine. Acetyl-CoA + Enzyme N6-(dihydrolipoyl)lysine <=> CoA + [Dihydrolipoyllysine-residue acetyltransferase] S-acetyldihydrolipoyllysine (R02569, EC 2.3.1.12). Catalysed by pyruvate dehydrogenase E2 component (dihydrolipoyllysine-residue acetyltransferase): aceF (IU367_19505).
Alternative to steps 1-3: Pyruvate => Acetyl-CoA. Pyruvate + CoA + NAD+ <=> Acetyl-CoA + CO2 + NADH + H+ (R00209, EC 1.2.1.104). Catalysed by pyruvate dehydrogenase E1 component: aceE; dihydrolipoyl dehydrogenase: lpdA (IU367_19500); pyruvate dehydrogenase E2 component (dihydrolipoyllysine-residue acetyltransferase): aceF. Alternatively: 2 Reduced ferredoxin + Acetyl-CoA + CO2 + 2 H+ <=> 2 Oxidized ferredoxin + Pyruvate + CoA (R01196, EC 1.2.7.1). Catalysed by pyruvate-ferredoxin/flavodoxin oxidoreductase: nifJ (IU367_05605), nifJ (IU367_14485). Alternatively: Pyruvate + CoA + Oxidized flavodoxin <=> Acetyl-CoA + CO2 + Reduced flavodoxin (R10866, EC 1.2.8.1). Catalysed by pyruvate-ferredoxin/flavodoxin oxidoreductase: nifJ.
4) Enzyme N6-(dihydrolipoyl)lysine <=> Enzyme N6-(lipoyl)lysine. Enzyme N6-(dihydrolipoyl)lysine + NAD+ <=> Enzyme N6-(lipoyl)lysine + NADH + H+ (R07618, EC 1.8.1.4). Catalysed by dihydrolipoyl dehydrogenase: lpdA.

[Lipoic acid biosynthesis, plants and bacteria, octanoyl-ACP => dihydrolipoyl-E2/H (module M00881, complete in this genome)]
1) Octanoyl-[acp] => [Lipoyl-carrier protein E2]-N6-octanoyl-L-lysine. Octanoyl-[acp] + Lipoyl-carrier protein E2 <=> [Lipoyl-carrier protein E2]-N6-octanoyl-L-lysine + Acyl-carrier protein (R12427, EC 2.3.1.181). Catalysed by lipoyl(octanoyl) transferase: lipB (IU367_05180).
2) [Lipoyl-carrier protein E2]-N6-octanoyl-L-lysine => Enzyme N6-(dihydrolipoyl)lysine. [Lipoyl-carrier protein E2]-N6-octanoyl-L-lysine + [Fe-S] cluster scaffold protein carrying a [4Fe-4S]2+ cluster + 2 S-Adenosyl-L-methionine + 2 Reduced [2Fe-2S] ferredoxin + 8 H+ <=> Enzyme N6-(dihydrolipoyl)lysine + [Fe-S] cluster scaffold protein + 2 Hydrogen sulfide + 4 Fe2+ + 2 L-Methionine + 2 5'-Deoxyadenosine + 2 Oxidized [2Fe-2S] ferredoxin (R12423, EC 2.8.1.8). Catalysed by lipoyl synthase: lipA (IU367_05175).
3) From the substrate of step 1: Octanoyl-[acp] => [Glycine cleavage system H]-N6-octanoyl-L-lysine. Octanoyl-[acp] + Glycine cleavage system H <=> [Glycine cleavage system H]-N6-octanoyl-L-lysine + Acyl-carrier protein (R12428, EC 2.3.1.181). Catalysed by lipoyl(octanoyl) transferase: lipB.
4) [Glycine cleavage system H]-N6-octanoyl-L-lysine => Dihydrolipoylprotein. [Glycine cleavage system H]-N6-octanoyl-L-lysine + [Fe-S] cluster scaffold protein carrying a [4Fe-4S]2+ cluster + 2 S-Adenosyl-L-methionine + 2 Reduced [2Fe-2S] ferredoxin + 8 H+ <=> Dihydrolipoylprotein + [Fe-S] cluster scaffold protein + 2 Hydrogen sulfide + 4 Fe2+ + 2 L-Methionine + 2 5'-Deoxyadenosine + 2 Oxidized [2Fe-2S] ferredoxin (R12424, EC 2.8.1.8). Catalysed by lipoyl synthase: lipA.

[Glycine cleavage system (module M00621, complete in this genome)]
1) Glycine + Lipoylprotein <=> [Protein]-S8-aminomethyldihydrolipoyllysine + CO2 (R03425, EC 1.4.4.2). Catalysed by glycine cleavage system P protein (glycine dehydrogenase): gcvP (IU367_13280).
2) [Protein]-S8-aminomethyldihydrolipoyllysine + Tetrahydrofolate <=> Dihydrolipoylprotein + 5,10-Methylenetetrahydrofolate + Ammonia (R04125, EC 2.1.2.10). Catalysed by glycine cleavage system T protein (aminomethyltransferase): gcvT (IU367_13290).
3) Dihydrolipoylprotein <=> Lipoylprotein. Dihydrolipoylprotein + NAD+ <=> Lipoylprotein + NADH + H+ (R03815, EC 1.8.1.4). Catalysed by dihydrolipoyl dehydrogenase: lpdA.
4) From the substrate of step 2: Glycine + Tetrahydrofolate => Ammonia + 5,10-Methylenetetrahydrofolate. Glycine + Tetrahydrofolate + NAD+ <=> 5,10-Methylenetetrahydrofolate + Ammonia + CO2 + NADH + H+ (R01221, EC 1.4.1.27). Catalysed by glycine cleavage system P protein (glycine dehydrogenase): gcvP; dihydrolipoyl dehydrogenase: lpdA; glycine cleavage system T protein (aminomethyltransferase): gcvT; glycine cleavage system H protein: gcvH (IU367_13285).

[Further reactions]
Dihydrolipoylprotein => Enzyme N6-(dihydrolipoyl)lysine. Dihydrolipoylprotein + Lipoyl-carrier protein E2 <=> Glycine cleavage system H + Enzyme N6-(dihydrolipoyl)lysine (R12432, EC 2.3.1.204). Catalysed by lipoyl-[GcvH]:protein N-lipoyltransferase: IU367_15585.
Links Enzyme N6-(dihydrolipoyl)lysine + 2-Methylpropanoyl-CoA and [Dihydrolipoyllysine-residue (2-methylpropanoyl)transferase] S-(2-methylpropanoyl)dihydrolipoyllysine. 2-Methylpropanoyl-CoA + Enzyme N6-(dihydrolipoyl)lysine <=> CoA + [Dihydrolipoyllysine-residue (2-methylpropanoyl)transferase] S-(2-methylpropanoyl)dihydrolipoyllysine (R02662, EC 2.3.1.168). Catalysed by 2-oxoisovalerate dehydrogenase E2 component (dihydrolipoyl transacylase): IU367_07195.
Links Enzyme N6-(dihydrolipoyl)lysine + (S)-2-Methylbutanoyl-CoA and [Dihydrolipoyllysine-residue (2-methylpropanoyl)transferase] S-(2-methylbutanoyl)dihydrolipoyllysine. (S)-2-Methylbutanoyl-CoA + Enzyme N6-(dihydrolipoyl)lysine <=> CoA + [Dihydrolipoyllysine-residue (2-methylpropanoyl)transferase] S-(2-methylbutanoyl)dihydrolipoyllysine (R03174, EC 2.3.1.168). Catalysed by 2-oxoisovalerate dehydrogenase E2 component (dihydrolipoyl transacylase): IU367_07195.
Links Enzyme N6-(dihydrolipoyl)lysine + 3-Methylbutanoyl-CoA and [Dihydrolipoyllysine-residue (2-methylpropanoyl)transferase] S-(3-methylbutanoyl)dihydrolipoyllysine. 3-Methylbutanoyl-CoA + Enzyme N6-(dihydrolipoyl)lysine <=> CoA + [Dihydrolipoyllysine-residue (2-methylpropanoyl)transferase] S-(3-methylbutanoyl)dihydrolipoyllysine (R04097, EC 2.3.1.168). Catalysed by 2-oxoisovalerate dehydrogenase E2 component (dihydrolipoyl transacylase): IU367_07195.
2-Oxoglutarate + Thiamin diphosphate => 3-Carboxy-1-hydroxypropyl-ThPP. 2-Oxoglutarate + Thiamin diphosphate <=> 3-Carboxy-1-hydroxypropyl-ThPP + CO2 (R00621, EC 1.2.4.2). Catalysed by 2-oxoglutarate dehydrogenase E1 component: sucA (IU367_09505).
3-Carboxy-1-hydroxypropyl-ThPP + Enzyme N6-(lipoyl)lysine <=> [Dihydrolipoyllysine-residue succinyltransferase] S-succinyldihydrolipoyllysine + Thiamin diphosphate (R03316, EC 1.2.4.2). Catalysed by 2-oxoglutarate dehydrogenase E1 component: sucA.
Links Thiamin diphosphate + 3-Methyl-2-oxobutanoic acid and 2-Methyl-1-hydroxypropyl-ThPP. 3-Methyl-2-oxobutanoic acid + Thiamin diphosphate <=> 2-Methyl-1-hydroxypropyl-ThPP + CO2 (R07599, EC 1.2.4.4). Catalysed by 2-oxoisovalerate dehydrogenase E1 component subunit alpha: pdhA (IU367_07185); 2-oxoisovalerate dehydrogenase E1 component subunit beta: IU367_07190.
Links 2-Methyl-1-hydroxypropyl-ThPP + Enzyme N6-(lipoyl)lysine and Thiamin diphosphate + [Dihydrolipoyllysine-residue (2-methylpropanoyl)transferase] S-(2-methylpropanoyl)dihydrolipoyllysine. 2-Methyl-1-hydroxypropyl-ThPP + Enzyme N6-(lipoyl)lysine <=> [Dihydrolipoyllysine-residue (2-methylpropanoyl)transferase] S-(2-methylpropanoyl)dihydrolipoyllysine + Thiamin diphosphate (R07600, EC 1.2.4.4). Catalysed by 2-oxoisovalerate dehydrogenase E1 component subunit alpha: pdhA; 2-oxoisovalerate dehydrogenase E1 component subunit beta: IU367_07190.
Links Thiamin diphosphate + 4-Methyl-2-oxopentanoate and 3-Methyl-1-hydroxybutyl-ThPP. 4-Methyl-2-oxopentanoate + Thiamin diphosphate <=> 3-Methyl-1-hydroxybutyl-ThPP + CO2 (R07601, EC 1.2.4.4). Catalysed by 2-oxoisovalerate dehydrogenase E1 component subunit alpha: pdhA; 2-oxoisovalerate dehydrogenase E1 component subunit beta: IU367_07190.
Links 3-Methyl-1-hydroxybutyl-ThPP + Enzyme N6-(lipoyl)lysine and Thiamin diphosphate + [Dihydrolipoyllysine-residue (2-methylpropanoyl)transferase] S-(3-methylbutanoyl)dihydrolipoyllysine. 3-Methyl-1-hydroxybutyl-ThPP + Enzyme N6-(lipoyl)lysine <=> [Dihydrolipoyllysine-residue (2-methylpropanoyl)transferase] S-(3-methylbutanoyl)dihydrolipoyllysine + Thiamin diphosphate (R07602, EC 1.2.4.4). Catalysed by 2-oxoisovalerate dehydrogenase E1 component subunit alpha: pdhA; 2-oxoisovalerate dehydrogenase E1 component subunit beta: IU367_07190.
Links Thiamin diphosphate + (S)-3-Methyl-2-oxopentanoic acid and 2-Methyl-1-hydroxybutyl-ThPP. (S)-3-Methyl-2-oxopentanoic acid + Thiamin diphosphate <=> 2-Methyl-1-hydroxybutyl-ThPP + CO2 (R07603, EC 1.2.4.4). Catalysed by 2-oxoisovalerate dehydrogenase E1 component subunit alpha: pdhA; 2-oxoisovalerate dehydrogenase E1 component subunit beta: IU367_07190.
Links 2-Methyl-1-hydroxybutyl-ThPP + Enzyme N6-(lipoyl)lysine and Thiamin diphosphate + [Dihydrolipoyllysine-residue (2-methylpropanoyl)transferase] S-(2-methylbutanoyl)dihydrolipoyllysine. 2-Methyl-1-hydroxybutyl-ThPP + Enzyme N6-(lipoyl)lysine <=> [Dihydrolipoyllysine-residue (2-methylpropanoyl)transferase] S-(2-methylbutanoyl)dihydrolipoyllysine + Thiamin diphosphate (R07604, EC 1.2.4.4). Catalysed by 2-oxoisovalerate dehydrogenase E1 component subunit alpha: pdhA; 2-oxoisovalerate dehydrogenase E1 component subunit beta: IU367_07190.
[Dihydrolipoyllysine-residue succinyltransferase] S-glutaryldihydrolipoyllysine => Enzyme N6-(dihydrolipoyl)lysine + Glutaryl-CoA. Glutaryl-CoA + Enzyme N6-(dihydrolipoyl)lysine <=> CoA + [Dihydrolipoyllysine-residue succinyltransferase] S-glutaryldihydrolipoyllysine (R02571, EC 2.3.1.61). Catalysed by 2-oxoglutarate dehydrogenase E2 component (dihydrolipoamide succinyltransferase): odhB (IU367_09510).
[Dihydrolipoyllysine-residue succinyltransferase] S-succinyldihydrolipoyllysine => Succinyl-CoA + Enzyme N6-(dihydrolipoyl)lysine. Succinyl-CoA + Enzyme N6-(dihydrolipoyl)lysine <=> CoA + [Dihydrolipoyllysine-residue succinyltransferase] S-succinyldihydrolipoyllysine (R02570, EC 2.3.1.61). Catalysed by 2-oxoglutarate dehydrogenase E2 component (dihydrolipoamide succinyltransferase): odhB.
(R)-Lipoate => Lipoyl-AMP. ATP + (R)-Lipoate <=> Diphosphate + Lipoyl-AMP (R07770, EC 6.3.1.20). Catalysed by lipoate---protein ligase: IU367_06670.
Octanoic acid => [Lipoyl-carrier protein E2]-N6-octanoyl-L-lysine. ATP + Octanoic acid + Lipoyl-carrier protein E2 <=> [Lipoyl-carrier protein E2]-N6-octanoyl-L-lysine + AMP + Diphosphate (R12429, EC 6.3.1.20). Catalysed by lipoate---protein ligase: IU367_06670.
(R)-Lipoate => Lipoylprotein. ATP + (R)-Lipoate + Glycine cleavage system H <=> Lipoylprotein + AMP + Diphosphate (R12433, EC 6.3.1.20). Catalysed by lipoate---protein ligase: IU367_06670.
Dihydrolipoate => Dihydrolipoyl-AMP. ATP + Dihydrolipoate <=> Dihydrolipoyl-AMP + Diphosphate (R12434). Catalysed by lipoate---protein ligase: IU367_06670.
(R)-Lipoate => Enzyme N6-(lipoyl)lysine. ATP + (R)-Lipoate + Lipoyl-carrier protein E2 <=> Enzyme N6-(lipoyl)lysine + AMP + Diphosphate (R12449, EC 6.3.1.20). Catalysed by lipoate---protein ligase: IU367_06670.

[Modules complete in this genome]
Glycine cleavage system (M00621)
Pyruvate oxidation, pyruvate => acetyl-CoA (M00307)
Lipoic acid biosynthesis, plants and bacteria, octanoyl-ACP => dihydrolipoyl-E2/H (M00881)
